Valine, leucine and isoleucine biosynthesis - Pseudomonas cucumis
KEGG pathway pcuc00290
Organism: Pseudomonas cucumis (Prokaryotes > Bacteria > other Gammaproteobacteria > Pseudomonas)
Projected from a reference pathway through KEGG orthologs, so not all of it need apply to this organism.
Only part of this genome's gene assignments is listed here.
Class: Metabolism > Amino acid metabolism

## Valine/isoleucine biosynthesis, pyruvate => valine / 2-oxobutanoate => isoleucine (module M00019, complete in this genome)
1. Pyruvate => (S)-2-Acetolactate. (S)-2-Acetolactate + CO2 <=> 2 Pyruvate (R00226, EC 2.2.1.6). Catalysed by acetolactate synthase I/II/III large subunit: PSH97_21935, PSH97_23600; acetolactate synthase I/III small subunit: ilvN (PSH97_23595).
2. (S)-2-Acetolactate <=> 3-Hydroxy-3-methyl-2-oxobutanoic acid (R05071, EC 1.1.1.86). Catalysed by ketol-acid reductoisomerase: ilvC (PSH97_23590).
3. 3-Hydroxy-3-methyl-2-oxobutanoic acid <=> (R)-2,3-Dihydroxy-3-methylbutanoate. (R)-2,3-Dihydroxy-3-methylbutanoate + NADP+ <=> 3-Hydroxy-3-methyl-2-oxobutanoic acid + NADPH + H+ (R04440, EC 1.1.1.86). Catalysed by ketol-acid reductoisomerase: ilvC.
  Alternative to steps 2-3: (S)-2-Acetolactate => (R)-2,3-Dihydroxy-3-methylbutanoate. (R)-2,3-Dihydroxy-3-methylbutanoate + NADP+ <=> (S)-2-Acetolactate + NADPH + H+ (R04439, EC 1.1.1.86). Catalysed by ketol-acid reductoisomerase: ilvC.
4. (R)-2,3-Dihydroxy-3-methylbutanoate => 3-Methyl-2-oxobutanoic acid. (R)-2,3-Dihydroxy-3-methylbutanoate <=> 3-Methyl-2-oxobutanoic acid + H2O (R04441, EC 4.2.1.9). Catalysed by dihydroxy-acid dehydratase: ilvD (PSH97_26525).
5. 3-Methyl-2-oxobutanoic acid => L-Valine. L-Valine + 2-Oxoglutarate <=> 3-Methyl-2-oxobutanoic acid + L-Glutamate (R01214, EC 2.6.1.42). Catalysed by branched-chain amino acid aminotransferase: PSH97_12235.
6. New starting compound: 2-Oxobutanoate => (S)-2-Aceto-2-hydroxybutanoate. Pyruvate + 2-Oxobutanoate <=> (S)-2-Aceto-2-hydroxybutanoate + CO2 (R08648, EC 2.2.1.6). Catalysed by acetolactate synthase I/II/III large subunit: PSH97_21935, PSH97_23600; acetolactate synthase I/III small subunit: ilvN.
7. (S)-2-Aceto-2-hydroxybutanoate <=> (R)-3-Hydroxy-3-methyl-2-oxopentanoate (R05069, EC 1.1.1.86). Catalysed by ketol-acid reductoisomerase: ilvC.
8. (R)-3-Hydroxy-3-methyl-2-oxopentanoate <=> (R)-2,3-Dihydroxy-3-methylpentanoate. (R)-2,3-Dihydroxy-3-methylpentanoate + NADP+ <=> (R)-3-Hydroxy-3-methyl-2-oxopentanoate + NADPH + H+ (R05068, EC 1.1.1.86). Catalysed by ketol-acid reductoisomerase: ilvC.
9. (R)-2,3-Dihydroxy-3-methylpentanoate => (S)-3-Methyl-2-oxopentanoic acid. (R)-2,3-Dihydroxy-3-methylpentanoate <=> (S)-3-Methyl-2-oxopentanoic acid + H2O (R05070, EC 4.2.1.9). Catalysed by dihydroxy-acid dehydratase: ilvD.
10. (S)-3-Methyl-2-oxopentanoic acid => L-Isoleucine. L-Isoleucine + 2-Oxoglutarate <=> (S)-3-Methyl-2-oxopentanoic acid + L-Glutamate (R02199, EC 2.6.1.42). Catalysed by branched-chain amino acid aminotransferase: PSH97_12235.

## Leucine biosynthesis, 2-oxoisovalerate => 2-oxoisocaproate (module M00432, complete in this genome)
1. 3-Methyl-2-oxobutanoic acid + Acetyl-CoA => alpha-Isopropylmalate. alpha-Isopropylmalate + CoA <=> Acetyl-CoA + 3-Methyl-2-oxobutanoic acid + H2O (R01213, EC 2.3.3.13). Catalysed by 2-isopropylmalate synthase: leuA (PSH97_22565).
2. alpha-Isopropylmalate <=> (2R,3S)-3-Isopropylmalate. alpha-Isopropylmalate <=> 2-Isopropylmaleate + H2O (R03968, EC 4.2.1.33). Catalysed by 3-isopropylmalate/(R)-2-methylmalate dehydratase large subunit: leuC (PSH97_09940); 3-isopropylmalate/(R)-2-methylmalate dehydratase small subunit: leuD (PSH97_09945). Then: (2R,3S)-3-Isopropylmalate <=> 2-Isopropylmaleate + H2O (R04001, EC 4.2.1.33). Catalysed by 3-isopropylmalate/(R)-2-methylmalate dehydratase large subunit: leuC; 3-isopropylmalate/(R)-2-methylmalate dehydratase small subunit: leuD.
3. (2R,3S)-3-Isopropylmalate => 4-Methyl-2-oxopentanoate. (2R,3S)-3-Isopropylmalate + NAD+ <=> (2S)-2-Isopropyl-3-oxosuccinate + NADH + H+ (R04426, EC 1.1.1.85). Catalysed by 3-isopropylmalate dehydrogenase: leuB (PSH97_09955). Then: 4-Methyl-2-oxopentanoate + CO2 <=> (2S)-2-Isopropyl-3-oxosuccinate (R01652). Non-enzymatic.

## Isoleucine biosynthesis, pyruvate => 2-oxobutanoate (module M00535, partly present)
1. Pyruvate => (R)-2-Methylmalate. Reaction R07399.
2. (R)-2-Methylmalate => 2-Methylmaleate. (R)-2-Methylmalate <=> 2-Methylmaleate + H2O (R03896, EC 4.2.1.35). Catalysed by 3-isopropylmalate/(R)-2-methylmalate dehydratase large subunit: leuC; 3-isopropylmalate/(R)-2-methylmalate dehydratase small subunit: leuD.
3. 2-Methylmaleate => D-erythro-3-Methylmalate. 2-Methylmaleate + H2O <=> D-erythro-3-Methylmalate (R03898, EC 4.2.1.35). Catalysed by 3-isopropylmalate/(R)-2-methylmalate dehydratase large subunit: leuC; 3-isopropylmalate/(R)-2-methylmalate dehydratase small subunit: leuD.
4. D-erythro-3-Methylmalate => 2-Oxobutanoate. 2-Oxobutanoate + CO2 + NADH + H+ <=> D-erythro-3-Methylmalate + NAD+ (R00994, EC 1.1.1.85). Catalysed by 3-isopropylmalate dehydrogenase: leuB.

## Further reactions
  L-Threonine => 2-Oxobutanoate. L-Threonine <=> 2-Oxobutanoate + Ammonia (R00996, EC 4.3.1.19). Catalysed by threonine dehydratase: PSH97_11970, ilvA (PSH97_13675), ilvA (PSH97_26640); L-serine/L-threonine ammonia-lyase: PSH97_17395.
  3-Methyl-2-oxobutanoic acid <=> L-Valine. L-Valine + Pyruvate <=> 3-Methyl-2-oxobutanoic acid + L-Alanine (R01215, EC 2.6.1.66). Catalysed by alanine-synthesizing transaminase: PSH97_19810.
  3-Methyl-2-oxobutanoic acid => L-Valine. L-Valine + H2O + NAD+ <=> 3-Methyl-2-oxobutanoic acid + Ammonia + NADH + H+ (R01434, EC 1.4.1.9). Catalysed by leucine dehydrogenase: PSH97_04460.
  (S)-3-Methyl-2-oxopentanoic acid => L-Isoleucine. L-Isoleucine + NAD+ + H2O <=> (S)-3-Methyl-2-oxopentanoic acid + Ammonia + NADH + H+ (R02196, EC 1.4.1.9). Catalysed by leucine dehydrogenase: PSH97_04460.
  L-Leucine <=> 4-Methyl-2-oxopentanoate. L-Leucine + H2O + NAD+ <=> 4-Methyl-2-oxopentanoate + Ammonia + NADH + H+ (R01088, EC 1.4.1.9). Catalysed by leucine dehydrogenase: PSH97_04460.
  L-Leucine <=> 4-Methyl-2-oxopentanoate. L-Leucine + 2-Oxoglutarate <=> 4-Methyl-2-oxopentanoate + L-Glutamate (R01090, EC 2.6.1.42). Catalysed by branched-chain amino acid aminotransferase: PSH97_12235.

## Modules complete in this genome
  Valine/isoleucine biosynthesis, pyruvate => valine / 2-oxobutanoate => isoleucine (M00019)
  Isoleucine biosynthesis, threonine => 2-oxobutanoate => isoleucine (M00570)
  Leucine biosynthesis, 2-oxoisovalerate => 2-oxoisocaproate (M00432)
